# Lipid metabolism > phytosterol biosynthesis > phytosterol glycosylation

Organism: Gossypium hirsutum
Source: MapMan bin assignment (PLAZA 5.0)

Lipid metabolism > phytosterol biosynthesis > phytosterol glycosylation > UDP-glucose:sterol glucosyltransferase (8):
Gohir.A08G046600 Gohir.D08G244700 Gohir.A07G155200 Gohir.A05G244000 Gohir.A08G224400 Gohir.D07G161450 Gohir.D08G057100 Gohir.D05G245000

Identifier: 5.5.3
Parent bin: Lipid metabolism > phytosterol biosynthesis
Child terms with annotated genes: Lipid metabolism > phytosterol biosynthesis > phytosterol glycosylation > UDP-glucose:sterol glucosyltransferase (8)
